A KEGG organism pathway
Organism: Streptomyces finlayi (Prokaryotes > Bacteria > Actinomycetota > Streptomyces)
Genes are placed on KEGG's reference pathway by orthology. The organism may not use every step.

## Reaction sequence 1
Step 1: L-Aspartate => 4-Phospho-L-aspartate. ATP + L-Aspartate <=> ADP + 4-Phospho-L-aspartate (R00480, EC 2.7.2.4). Catalysed by aspartate kinase: F0344_19105.
Step 2: 4-Phospho-L-aspartate => L-Aspartate 4-semialdehyde. L-Aspartate 4-semialdehyde + Orthophosphate + NADP+ <=> 4-Phospho-L-aspartate + NADPH + H+ (R02291, EC 1.2.1.11). Catalysed by aspartate-semialdehyde dehydrogenase: F0344_19110, F0344_24755.
Step 3: L-Aspartate 4-semialdehyde <=> L-Homoserine. L-Homoserine + NAD+ <=> L-Aspartate 4-semialdehyde + NADH + H+ (R01773, EC 1.1.1.3). Catalysed by homoserine dehydrogenase: F0344_10020. Alternatively: L-Homoserine + NADP+ <=> L-Aspartate 4-semialdehyde + NADPH + H+ (R01775, EC 1.1.1.3). Catalysed by homoserine dehydrogenase: F0344_10020.
Step 4: L-Homoserine => O-Phospho-L-homoserine. ATP + L-Homoserine <=> ADP + O-Phospho-L-homoserine (R01771, EC 2.7.1.39). Catalysed by homoserine kinase: F0344_10010.
Step 5: O-Phospho-L-homoserine => L-Threonine. O-Phospho-L-homoserine + H2O <=> L-Threonine + Orthophosphate (R01466, EC 4.2.3.1). Catalysed by threonine synthase: F0344_10015, F0344_11615, F0344_15325.

## Reaction sequence 2
Step 1: L-Aspartate => 4-Phospho-L-aspartate. Reaction R00480 (F0344_19105), as in step 1 of reaction sequence 1.
Step 2: 4-Phospho-L-aspartate => L-Aspartate 4-semialdehyde. Reaction R02291 (F0344_19110, F0344_24755), as in step 2 of reaction sequence 1.
Step 3: L-Aspartate 4-semialdehyde => L-2,4-Diaminobutanoate. L-Glutamate + L-Aspartate 4-semialdehyde <=> 2-Oxoglutarate + L-2,4-Diaminobutanoate (R06977, EC 2.6.1.76). Catalysed by diaminobutyrate-2-oxoglutarate transaminase: F0344_07155, ectB (F0344_29045).
Step 4: L-2,4-Diaminobutanoate => N(gamma)-Acetyldiaminobutyrate. L-2,4-Diaminobutanoate + Acetyl-CoA <=> N(gamma)-Acetyldiaminobutyrate + CoA (R06978, EC 2.3.1.178). Catalysed by L-2,4-diaminobutyric acid acetyltransferase: ectA (F0344_29050).
Step 5: N(gamma)-Acetyldiaminobutyrate => Ectoine. N(gamma)-Acetyldiaminobutyrate <=> H2O + Ectoine (R06979, EC 4.2.1.108). Catalysed by L-ectoine synthase: ectC (F0344_29040).

## Reaction sequence 3
Step 1: 3-Phospho-D-glycerate <=> 3-Phosphonooxypyruvate. 3-Phospho-D-glycerate + NAD+ <=> 3-Phosphonooxypyruvate + NADH + H+ (R01513, EC 1.1.1.95). Catalysed by D-3-phosphoglycerate dehydrogenase / 2-oxoglutarate reductase: F0344_09245.
Step 2: 3-Phosphonooxypyruvate <=> O-Phospho-L-serine. O-Phospho-L-serine + 2-Oxoglutarate <=> 3-Phosphonooxypyruvate + L-Glutamate (R04173, EC 2.6.1.52). Catalysed by phosphoserine aminotransferase: serC (F0344_14930).
Step 3: O-Phospho-L-serine => L-Serine. O-Phospho-L-serine + H2O <=> L-Serine + Orthophosphate (R00582, EC 3.1.3.3). Catalysed by phosphoserine phosphatase: serB (F0344_29340).

## Reaction sequence 4
Step 1: Glycine + Lipoylprotein <=> [Protein]-S8-aminomethyldihydrolipoyllysine + CO2 (R03425, EC 1.4.4.2). Catalysed by glycine cleavage system P protein (glycine dehydrogenase): gcvP (F0344_31590).
Step 2: [Protein]-S8-aminomethyldihydrolipoyllysine + Tetrahydrofolate <=> Dihydrolipoylprotein + 5,10-Methylenetetrahydrofolate + Ammonia (R04125, EC 2.1.2.10). Catalysed by glycine cleavage system T protein (aminomethyltransferase): gcvT (F0344_09445).
Step 3: Dihydrolipoylprotein => Lipoylprotein. Dihydrolipoylprotein + NAD+ <=> Lipoylprotein + NADH + H+ (R03815, EC 1.8.1.4). Catalysed by dihydrolipoyl dehydrogenase: lpdA (F0344_27510), lpdA (F0344_33110).
Step 4: From the substrate of step 2: Glycine + Tetrahydrofolate => Ammonia + 5,10-Methylenetetrahydrofolate. Glycine + Tetrahydrofolate + NAD+ <=> 5,10-Methylenetetrahydrofolate + Ammonia + CO2 + NADH + H+ (R01221, EC 1.4.1.27). Catalysed by glycine cleavage system P protein (glycine dehydrogenase): gcvP; dihydrolipoyl dehydrogenase: lpdA; glycine cleavage system T protein (aminomethyltransferase): gcvT; glycine cleavage system H protein: gcvH (F0344_09450).

## Reaction sequence 5
Step 1: L-Serine + L-Homocysteine => L-Cystathionine. L-Serine + L-Homocysteine <=> L-Cystathionine + H2O (R01290, EC 4.2.1.22). Catalysed by cystathionine beta-synthase: F0344_21965.
Step 2: L-Cystathionine <=> L-Cysteine. L-Cystathionine + H2O <=> L-Cysteine + Ammonia + 2-Oxobutanoate (R01001, EC 4.4.1.1). Catalysed by cystathionine gamma-lyase: F0344_17600.

## Further reactions
- Glycine <=> L-Serine. 5,10-Methylenetetrahydrofolate + Glycine + H2O <=> Tetrahydrofolate + L-Serine (R00945, EC 2.1.2.1). Catalysed by glycine hydroxymethyltransferase: F0344_09455, F0344_09970.
- L-Serine => Pyruvate. L-Serine <=> Pyruvate + Ammonia (R00220, EC 4.3.1.17, 4.3.1.19). Catalysed by L-serine dehydratase: F0344_09460; threonine dehydratase: F0344_12670.
- Betaine aldehyde => Betaine. Betaine aldehyde + NAD+ + H2O <=> Betaine + NADH + 2 H+ (R02565, EC 1.2.1.8). Catalysed by betaine-aldehyde dehydrogenase: F0344_03225, F0344_08580, F0344_08615.
- Betaine aldehyde => Betaine. Betaine aldehyde + NADP+ + H2O <=> Betaine + NADPH + 2 H+ (R02566, EC 1.2.1.8). Catalysed by betaine-aldehyde dehydrogenase: F0344_03225, F0344_08580, F0344_08615.
- L-2,4-Diaminobutanoate => 1,3-Diaminopropane. L-2,4-Diaminobutanoate <=> 1,3-Diaminopropane + CO2 (R07650, EC 4.1.1.86). Catalysed by L-2,4-diaminobutyrate decarboxylase: F0344_28390.
- Ectoine => 5-Hydroxyectoine. Ectoine + 2-Oxoglutarate + Oxygen <=> 5-Hydroxyectoine + Succinate + CO2 (R08050, EC 1.14.11.55). Catalysed by ectoine hydroxylase: thpD (F0344_29035).
- L-Threonine <=> Glycine. L-Threonine <=> Glycine + Acetaldehyde (R00751, EC 4.1.2.48). Catalysed by threonine aldolase: F0344_32620.
- Glycine => Glyoxylate. Glycine + H2O + Oxygen <=> Glyoxylate + Ammonia + Hydrogen peroxide (R00366, EC 1.4.3.3). Catalysed by D-amino-acid oxidase: F0344_02810.
- Glycine <=> L-2-Amino-3-oxobutanoic acid. Acetyl-CoA + Glycine <=> CoA + L-2-Amino-3-oxobutanoic acid (R00371, EC 2.3.1.29). Catalysed by glycine C-acetyltransferase: F0344_05200.
- Glycine => Guanidinoacetate. L-Arginine + Glycine <=> L-Ornithine + Guanidinoacetate (R00565, EC 2.1.4.1). Catalysed by glycine amidinotransferase: F0344_25945.
- Glycine <=> L-Allothreonine. L-Allothreonine <=> Glycine + Acetaldehyde (R06171, EC 4.1.2.48). Catalysed by threonine aldolase: F0344_32620.
- L-Threonine => 2-Oxobutanoate. L-Threonine <=> 2-Oxobutanoate + Ammonia (R00996, EC 4.3.1.19). Catalysed by threonine dehydratase: F0344_12670.
- L-Threonine => L-2-Amino-3-oxobutanoic acid. L-Threonine + NAD+ <=> L-2-Amino-3-oxobutanoic acid + NADH + H+ (R01465, EC 1.1.1.103). Catalysed by threonine 3-dehydrogenase: F0344_05205.
- L-Serine => L-Cysteine. L-Serine + Hydrogen sulfide <=> L-Cysteine + H2O (R00891, EC 4.2.1.22). Catalysed by cystathionine beta-synthase: F0344_21965.
- L-Serine => Phosphatidylserine. CDP-diacylglycerol + L-Serine <=> CMP + Phosphatidylserine (R01800, EC 2.7.8.8). Catalysed by CDP-diacylglycerol---serine O-phosphatidyltransferase: pssA (F0344_03890).
- L-Serine => L-Tryptophan. L-Serine + Indoleglycerol phosphate <=> L-Tryptophan + D-Glyceraldehyde 3-phosphate + H2O (R02722, EC 4.2.1.20). Catalysed by tryptophan synthase alpha chain: F0344_08015, trpA (F0344_23895), F0344_28215; tryptophan synthase beta chain: trpB (F0344_28210).
- D-Glycerate => 2-Phospho-D-glycerate. D-Glycerate + ATP <=> 2-Phospho-D-glycerate + ADP (R08572, EC 2.7.1.165). Catalysed by glycerate 2-kinase: F0344_03925.
- 2-Phospho-D-glycerate <=> 3-Phospho-D-glycerate (R01518, EC 5.4.2.11). Catalysed by 2,3-bisphosphoglycerate-dependent phosphoglycerate mutase: F0344_15685; 2,3-bisphosphoglycerate-dependent phosphoglycerate mutase: F0344_16515.

## Compounds on the reference map, across all species
CO2; Ammonia; Pyruvate; Glycine; Glyoxylate; L-Aspartate; L-Serine; L-Tryptophan; L-Cysteine; Tetrahydrofolate; 2-Oxobutanoate; Choline; 5,10-Methylenetetrahydrofolate; Hydroxypyruvate; L-Threonine; 3-Phospho-D-glycerate; Sarcosine; D-Glycerate; L-Homoserine; Creatine; 5-Aminolevulinate; L-Aspartate 4-semialdehyde; Methylglyoxal; Betaine aldehyde; Guanidinoacetate; 2-Phospho-D-glycerate; Betaine; D-Serine; 1,3-Diaminopropane; O-Phospho-L-serine; N,N-Dimethylglycine; O-Phospho-L-homoserine; [Protein]-S8-aminomethyldihydrolipoyllysine; Aminoacetone; Lipoylprotein; L-Cystathionine; Phosphatidylserine; Dihydrolipoylprotein; 4-Phospho-L-aspartate; (R)-1-Aminopropan-2-ol; 3-Phosphonooxypyruvate; L-2,4-Diaminobutanoate; L-2-Amino-3-oxobutanoic acid; L-Allothreonine; Ectoine; N(gamma)-Acetyldiaminobutyrate; 5-Hydroxyectoine; N(alpha)-Acetyl-L-2,4-diaminobutyrate

Name of this pathway: Glycine, serine and threonine metabolism - Streptomyces finlayi
KEGG pathway sfiy00260
Class: Metabolism > Amino acid metabolism

Serine is derived from 3-phospho-D-glycerate, an intermediate of glycolysis, and glycine is derived from serine. Threonine is an essential amino acid, which animals cannot synthesize. In bacteria and plants, threonine is derived from aspartate.

## Modules complete in this genome
- Serine biosynthesis, glycerate-3P => serine (M00020)
- Ectoine biosynthesis, aspartate => ectoine (M00033)
- Cysteine biosynthesis, homocysteine + serine => cysteine (M00338)
- Threonine biosynthesis, aspartate => homoserine => threonine (M00018)
- Glycine cleavage system (M00621)

## Related pathways
- Glycolysis / Gluconeogenesis; Citrate cycle (TCA cycle); Purine metabolism; Alanine, aspartate and glutamate metabolism; Cysteine and methionine metabolism; Valine, leucine and isoleucine biosynthesis; Lysine biosynthesis; Arginine and proline metabolism; Cyanoamino acid metabolism; D-Amino acid metabolism; Glycerophospholipid metabolism; Sphingolipid metabolism; Pyruvate metabolism; Glyoxylate and dicarboxylate metabolism; Propanoate metabolism; Methane metabolism; Porphyrin metabolism; Sulfur metabolism
